Solute transport > channels > VIC superfamily > cyclic nucleotide-gated cation channel (CNGC)
Brassica napus, MapMan bin assignment (PLAZA 5.0)

Identifier: 24.3.2.4
Parent bin: Solute transport > channels > VIC superfamily

Genes assigned to this bin (59):
A01p07800, A01p29060, A01p36620, A01p36630, A02p08090, A02p10490, A02p11270, A03p31790, A03p40320, A03p40350, A03p59960, A04p18320, A04p18970, A04p20100, A05p01340, A05p32140, A05p32150, A05p32160, A06p12010, A06p19630, A07p18810, A07p23940, A09p56170, A09p56680, A10p10630,
A10p11540, A10p23480, A10p23860, C01p08690, C01p30800, C01p46510, C01p46520, C01p46540, C02p13740, C02p17260, C02p18630, C03p37990, C03p38800, C03p49090, C03p49120, C04p01520, C04p23260, C04p53550, C04p54220, C04p55770, C05p14200, C05p48680, C05p48690, C05p48700, C06p25090,
C06p25210, C07p58020, C08p22930, C08p39140, C08p39620, C09p42830, C09p44530, C09p61710, C09p62340
